A KEGG organism pathway
Organism: Brachyistius frenatus (kelp perch) (Eukaryotes > Animals > Fishes > other Teleostei)
Projected from a reference pathway through KEGG orthologs, so not all of it need apply to this organism.

Reactions:
- Morphine (BAN) => Morphine-3-glucuronide. Morphine + UDP-glucuronate <=> Morphine-3-glucuronide + UDP (R08262, EC 2.4.1.17). Catalysed by glucuronosyltransferase: 138616269, 138625539, ugt5d1 (138634068), ugt5g1 (138635375).
- Morphine (BAN) => Morphine-6-glucuronide. Morphine + UDP-glucuronate <=> Morphine-6-glucuronide + UDP (R08263, EC 2.4.1.17). Catalysed by glucuronosyltransferase: 138616269, 138625539, ugt5d1, ugt5g1.
- Codeine (USP) => Codeine-6-glucuronide. UDP-glucuronate + Codeine <=> UDP + Codeine-6-glucuronide (R08261, EC 2.4.1.17). Catalysed by glucuronosyltransferase: 138616269, 138625539, ugt5d1, ugt5g1.
- Aldophosphamide => 4-Glutathionyl cyclophosphamide. Aldophosphamide + Glutathione <=> 4-Glutathionyl cyclophosphamide + H2O (R08280, EC 2.5.1.18). Catalysed by glutathione S-transferase kappa 1: gstk1 (138619336).
- Aldophosphamide => Alcophosphamide. Aldophosphamide + NADH + H+ <=> Alcophosphamide + NAD+ (R08281, EC 1.1.1.1). Catalysed by S-(hydroxymethyl)glutathione dehydrogenase / alcohol dehydrogenase: 138622751, 138622753, 138633490.
- Aldophosphamide => Carboxyphosphamide. Aldophosphamide + NAD+ + H2O <=> Carboxyphosphamide + NADH + H+ (R08282, EC 1.2.1.5). Catalysed by aldehyde dehydrogenase (NAD(P)+): aldh3b4 (138627259), aldh3b1 (138634588).
- Aldophosphamide => Carboxyphosphamide. Aldophosphamide + NADP+ + H2O <=> Carboxyphosphamide + NADPH + H+ (R08283, EC 1.2.1.5). Catalysed by aldehyde dehydrogenase (NAD(P)+): aldh3b4, aldh3b1.
- 2-Phenyl-1,3-propanediol monocarbamate => 3-Carbamoyl-2-phenylpropionaldehyde. 2-Phenyl-1,3-propanediol monocarbamate + NAD+ <=> 3-Carbamoyl-2-phenylpropionaldehyde + NADH + H+ (R08306, EC 1.1.1.1). Catalysed by S-(hydroxymethyl)glutathione dehydrogenase / alcohol dehydrogenase: 138622751, 138622753, 138633490.
- 3-Carbamoyl-2-phenylpropionaldehyde => 3-Carbamoyl-2-phenylpropionic acid. 3-Carbamoyl-2-phenylpropionaldehyde + NAD+ + H2O <=> 3-Carbamoyl-2-phenylpropionic acid + NADH + H+ (R08307, EC 1.2.1.5). Catalysed by aldehyde dehydrogenase (NAD(P)+): aldh3b4, aldh3b1.
- 4-Hydroxy-5-phenyltetrahydro-1,3-oxazin-2-one => 5-Phenyl-1,3-oxazinane-2,4-dione. 4-Hydroxy-5-phenyltetrahydro-1,3-oxazin-2-one + NAD+ <=> 5-Phenyl-1,3-oxazinane-2,4-dione + NADH + H+ (R08310, EC 1.1.1.1). Catalysed by S-(hydroxymethyl)glutathione dehydrogenase / alcohol dehydrogenase: 138622751, 138622753, 138633490.
- Didemethylcitalopram => Citalopram aldehyde. Didemethylcitalopram + H2O + Oxygen <=> Citalopram aldehyde + Ammonia + Hydrogen peroxide (R08348, EC 1.4.3.4). Catalysed by monoamine oxidase: 138624710, maoa (138628807).
- Citalopram aldehyde => Citalopram propionic acid. Citalopram aldehyde + H2O + Oxygen <=> Citalopram propionic acid + Hydrogen peroxide (R08349, EC 1.2.3.1). Catalysed by aldehyde oxidase: aox6 (138634902).
- Demethylcitalopram => Citalopram aldehyde. Demethylcitalopram + Oxygen + H2O <=> Citalopram aldehyde + Methylamine + Hydrogen peroxide (R08347, EC 1.4.3.4). Catalysed by monoamine oxidase: 138624710, maoa.
- Citalopram (USP/INN) => Citalopram aldehyde. Citalopram + Oxygen + H2O <=> Citalopram aldehyde + Dimethylamine + Hydrogen peroxide (R08346, EC 1.4.3.4). Catalysed by monoamine oxidase: 138624710, maoa.

The pathway described above: Drug metabolism - cytochrome P450 - Brachyistius frenatus (kelp perch)
KEGG pathway bfre00982
Class: Metabolism > Xenobiotics biodegradation and metabolism
